Organism: Zea mays
Source: MapMan bin assignment (PLAZA 5.0)

Genes assigned to this bin (1):
- LOC100280690 (DNA polymerase epsilon subunit 2)

MapMan bin: Cell cycle organisation > DNA replication > elongation > DNA polymerase epsilon complex > non-catalytic component Dpb2
Identifier: 13.2.3.3.2
Parent bin: Cell cycle organisation > DNA replication > elongation > DNA polymerase epsilon complex
